HIBCH: predicted functional interactions
Reactome functional interaction network. Organism: Homo sapiens.

- HIBCH has a predicted functional interaction (classifier score) with ALDH6A1 (0.96).